Organism: Asaccharospora irregularis DSM 2635. Proteins placed by automatic annotation (unreviewed entries).

Sub-pathway: XMP from xanthine
Step 1 of 1: xanthine phosphoribosyltransferase (EC 2.4.2.22). Genes: xpt (SAMN04488530_10841, A0A1M5MWG8)
  XMP + diphosphate = xanthine + 5-phospho-alpha-D-ribose 1-diphosphate [RHEA:10800]

Pathway: XMP biosynthesis via salvage pathway (purine metabolism) in Asaccharospora irregularis DSM 2635.
